941156 targets
Arabidopsis lyrata, PlantRegMap

Method: promoter scan with the factor's binding motif, no further support

Genes with the motif in their promoter (443):
477399, 475230, 473621, 939822, 942413, 923020, 893320, 935773, 943730, 351977, 471741, 314711, 912222, 917291, 931281, 318899, 921065, 894848, 496395, 952600, 478218, 923042, 932624, 496884, 941250,
887873, 474909, 900077, 932867, 479818, 952505, 358793, 476875, 924423, 491075, 901651, 944324, 497051, 921906, 478219, 947186, 488128, 485893, 926998, 935574, 488150, 487579, 890923, 938724, 491167,
891959, 930975, 485214, 897324, 932255, 487108, 488185, 947537, 925075, 481582, 938186, 946939, 492297, 913806, 952252, 896927, 314930, 497111, 916681, 921998, 474143, 487372, 482910, 488567, 916065,
490266, 330989, 931715, 934208, 941601, 922597, 942960, 939096, 341756, 496904, 311450, 938912, 493357, 926767, 926484, 487521, 486840, 911640, 946934, 489650, 941198, 934667, 939446, 943447, 491006,
906038, 490604, 945333, 941921, 487087, 918157, 920465, 492090, 907155, 916369, 905145, 495609, 472044, 344050, 483556, 949254, 928694, 481277, 480602, 938863, 905519, 317933, 930973, 484579, 490507,
919069, 311310, 496210, 494028, 485224, 930559, 944230, 949296, 921754, 476163, 494218, 490589, 489802, 907971, 900239, 487711, 493148, 929965, 929976, 472974, 476229, 476813, 924354, 338397, 922500,
936302, 494731, 324441, 928829, 472827, 472892, 489645, 942827, 473807, 486610, 894085, 472549, 900997, 311447, 330871, 952061, 355462, 481966, 480427, 924299, 949955, 490732, 353449, 472226, 476926,
891002, 478305, 489567, 924468, 898237, 947898, 887362, 944022, 344590, 349542, 488531, 480800, 902409, 931152, 318458, 485150, 943476, 891372, 940104, 935420, 315021, 925375, 942396, 949683, 476224,
475936, 341139, 907121, 944190, 894745, 928539, 485308, 476668, 482072, 946021, 918053, 921378, 495211, 936462, 928614, 481908, 917024, 482173, 487373, 486367, 474535, 941236, 926386, 480956, 887424,
328525, 924910, 494150, 902183, 493247, 476011, 477817, 359227, 908151, 314235, 473703, 493227, 353562, 941908, 926418, 493822, 942583, 478160, 912582, 937786, 478161, 897300, 926093, 920137, 356600,
945809, 493700, 480560, 903887, 948948, 338791, 933660, 471499, 492636, 479415, 352947, 907785, 358820, 472085, 949233, 936204, 495582, 480350, 480644, 488037, 887637, 919466, 926419, 931123, 489472,
484572, 483112, 472978, 492637, 927592, 950547, 950652, 495939, 485811, 339237, 919589, 478500, 947841, 359241, 943974, 919014, 930178, 348782, 494297, 910977, 939278, 483120, 485860, 487827, 927710,
481708, 490462, 490246, 495760, 480455, 338250, 925866, 472512, 926346, 925396, 478456, 483472, 485503, 350885, 481108, 926196, 471987, 938102, 949560, 937812, 487492, 480542, 912837, 945260, 930932,
352548, 492590, 941624, 923232, 944125, 481515, 489149, 483239, 483871, 471148, 484619, 321593, 495363, 949648, 320730, 919020, 478378, 928723, 891686, 945124, 916272, 929476, 475423, 950321, 931163,
935348, 943665, 922848, 491251, 906439, 911763, 891003, 359412, 480913, 921296, 927178, 487402, 330043, 316895, 496492, 474180, 934016, 920472, 489749, 903382, 484907, 891240, 485775, 915129, 496082,
475071, 495562, 915426, 472333, 895103, 481721, 937316, 472536, 911073, 936693, 913552, 348341, 950279, 947275, 941131, 918641, 473681, 947025, 326229, 494979, 355813, 473307, 479088, 930701, 486333,
945453, 952615, 896873, 488566, 925805, 931448, 937058, 906742, 480329, 471748, 483244, 480400, 484823, 313939, 490695, 477906, 488650, 496435, 489715, 901922, 946648, 929772, 484349, 488432, 476008,
944310, 951872, 479742, 932315, 321615, 932926, 490588, 477488, 485200, 893682, 928695, 483227, 348692, 900177, 333720, 480722, 481274, 471517
